Arginine and proline metabolism in Stomatobaculum longum ACC2
Subsystem of AGORA2 Stomatobaculum longum ACC2, a genome-scale metabolic model of Stomatobaculum longum ACC2, version 2.01. It holds 6 reactions and 9 genes.

reaction | equation | compartment | EC | gene rule | PMID
5DOAN: 5-deoxyadenosine nuclosidase | 5-Deoxyadenosine + H2O => 5-deoxyribose + Adenine | cytosol | - | - | -
ALPHNH: allophanate hydrolase | Allophanate + H2O + 3 H+ => 2 CO2 + 2 Ammonium | cytosol | 3.5.1.54 | pxpB and HMPREF9623_RS04755 | -
CBMKr: Carbamate kinase | ATP + CO2 + Ammonium <=> ADP + Carbamoyl phosphate + 2 H+ | cytosol | 2.7.2.2 | arcC | -
EHGLAT: L-Erythro-4-Hydroxyglutamate:2-Oxoglutarate Aminotransferase | 2-Oxoglutarate + erythro-4-hydroxy-L-glutamate(1-) => 4-hydroxy-2-oxoglutarate(2-) + L-glutamate | cytosol | 2.6.1.1 | HMPREF9623_RS06720 or HMPREF9623_RS01870 | -
DDPGA: 2-dehydro-3-deoxy-phosphogluconate aldolase | 4-hydroxy-2-oxoglutarate(2-) <=> glyoxylate + Pyruvate | cytosol | 4.1.2.14 | (HMPREF9623_RS00895 or eda) and (eda or HMPREF9623_RS00895) | -
MTAN: methylthioadenosine nucleosidase | 5-Methylthioadenosine + H2O => 5-Methylthio-D-ribose + Adenine | cytosol | 3.2.2.16 | (HMPREF9623_RS10510 or HMPREF9623_RS04825) and (HMPREF9623_RS10510 or HMPREF9623_RS04825) | -